Organism: Lachnoanaerobaculum umeaense DSM 23576, genome GCF_003589745.1 (Clostridia); 3 of 6 orthologous groups of one pathway present.

- GdhA, Glutamate dehydrogenase (COG0334; EC 1.4.1.2;EC 1.4.1.4): D4A81_RS02740 (WP_111525245.1, 444 aa)
- GlnA, Glutamine synthetase (COG0174; EC 6.3.1.2): D4A81_RS01540 (WP_111523896.1, 434 aa)
- GltD, NADPH-dependent glutamate synthase small chain (COG0493; EC 1.4.1.13): D4A81_RS04540 (WP_111525669.1, 407 aa), D4A81_RS07780 (WP_111524699.1, 463 aa), D4A81_RS10550 (WP_111524903.1, 994 aa), D4A81_RS12965 (WP_111526045.1, 610 aa)
Not found in this genome: GltB1 (COG0067), GltB2 (COG0069), GltB3 (COG0070)

Pathway or system: Glutamine biosynthesis.
